L-proline degradation into L-glutamate in Sphingomonas kyeonggiensis

Class: Amino-acid degradation. Proteins placed by automatic annotation (unreviewed entries).

Sub-pathway: L-glutamate from L-proline
Step 2 of 2: L-glutamate gamma-semialdehyde dehydrogenase (EC 1.2.1.88); proline dehydrogenase (EC 1.5.5.2). Genes: GGR46_003340 (A0A7W6JUG1), HNP52_000866 (A0A7W7NQ73)
  L-glutamate 5-semialdehyde + NAD(+) + H2O = L-glutamate + NADH + 2 H(+) [RHEA:30235]
  L-proline + a quinone = (S)-1-pyrroline-5-carboxylate + a quinol + H(+) [RHEA:23784]
